Hedgehog signaling pathway - fly - Myotis lucifugus (little brown bat)
KEGG pathway mlf04341
Organism: Myotis lucifugus (little brown bat) (Eukaryotes > Animals > Mammals > Chiroptera)
Derived from the reference map by orthology, which does not show that the pathway is active here.
Class: Environmental Information Processing > Signal transduction

Interactions and regulation (reference wiring, genes placed by orthology):
PTCH1 inhibits SMO.
SMURF1/SMURF2 activates PTCH1.
STK36 inhibits SUFU.
GRK4/GRK6/GRK5 activates SMO by phosphorylation.
PRKACA/PRKACB activates SMO by phosphorylation.
CSNK1A1 group (CSNK1A1, CSNK1G3, CSNK1G1, CSNK1G2, 102430370 [CSNK1E]) activates SMO by phosphorylation.

Genes:
GSK3B (102428794): glycogen synthase kinase-3 beta isoform X13 [K03083; EC 2.7.11.26]
SKP1 (102432509): S-phase kinase-associated protein 1 [K03094]
CUL1 (102421559): cullin-1 isoform X1 [K03347]
BTRC (102427664): F-box/WD repeat-containing protein 1A isoform X1 [K03362]
FBXW11 (102432689): F-box/WD repeat-containing protein 11 isoform X1 [K03362]
RBX1 (102431403): E3 ubiquitin-protein ligase RBX1 [K03868; EC 2.3.2.32]
CUL3 (102441666): cullin-3 isoform X1 [K03869]
PRKACA (102417960): LOW QUALITY PROTEIN: cAMP-dependent protein kinase catalytic subunit alpha [K04345; EC 2.7.11.11]
PRKACB (102437773): cAMP-dependent protein kinase catalytic subunit beta isoform X1 [K04345; EC 2.7.11.11]
BMP4 (102436795): bone morphogenetic protein 4 isoform X1 [K04662]
SMURF1 (102421508): E3 ubiquitin-protein ligase SMURF1 isoform X1 [K04678; EC 2.3.2.26]
SMURF2 (102442881): E3 ubiquitin-protein ligase SMURF2 [K04678; EC 2.3.2.26]
PTCH1 (102424447): protein patched homolog 1 isoform X1 [K06225]
SMO (102424802): smoothened homolog isoform X1 [K06226]
STK36 (102424141): LOW QUALITY PROTEIN: serine/threonine-protein kinase 36 [K06228; EC 2.7.11.1]
SUFU (102426624): suppressor of fused homolog [K06229]
GRK4 (102418826): G protein-coupled receptor kinase 4 isoform X1 [K08291; EC 2.7.11.16]
GRK6 (102423126): G protein-coupled receptor kinase 6 isoform X4 [K08291; EC 2.7.11.16]
GRK5 (102428002): G protein-coupled receptor kinase 5 isoform X1 [K08291; EC 2.7.11.16]
CSNK1A1 (102433998): casein kinase I isoform X4 [K08957; EC 2.7.11.1]
CSNK1G3 (102418913): casein kinase I isoform X1 [K08958; EC 2.7.11.1]
CSNK1G1 (102430634): casein kinase I isoform X1 [K08958; EC 2.7.11.1]
CSNK1G2 (102434329): casein kinase I [K08958; EC 2.7.11.1]
102430370: casein kinase I isoform X5 [K08960; EC 2.7.11.1]
EN2 (102421824): homeobox protein engrailed [K09319]
EN1 (102427880): homeobox protein engrailed [K09319]
102434499: LOW QUALITY PROTEIN: speckle-type POZ protein-like [K10523]
SPOP (102438548): speckle-type POZ protein [K10523]
HHAT (102437702): protein-cysteine N-palmitoyltransferase HHAT [K24678; EC 2.3.1.-]
DISP1 (102431428): protein dispatched 1 [K24680]
